L-proline biosynthesis in Blastopirellula marina

Class: Amino-acid biosynthesis. Proteins placed by automatic annotation (unreviewed entries).

Sub-pathway: L-glutamate 5-semialdehyde from L-glutamate
Step 1 of 2: glutamate 5-kinase (EC 2.7.2.11). Genes: proB (C5Y98_31260, A0A2S8F2F4), proB (C5Y98_25965, A0A2S8F860), proB (C5Y83_09095, A0A2S8FVK0), proB (C5Y96_03990, A0A2S8G3L2)
  L-glutamate + ATP = L-glutamyl 5-phosphate + ADP [RHEA:14877]
Step 2 of 2: glutamate-5-semialdehyde dehydrogenase (EC 1.2.1.41). Genes: proA (C5Y98_29260, A0A2S8F3W6), proA (C5Y83_24870, A0A2S8FB04), proA (C5Y98_10925, A0A2S8G2A6), proA (C5Y96_01755, A0A2S8G7C3), proA (C5Y93_05990, A0A2S8GRP1)
  L-glutamate 5-semialdehyde + phosphate + NADP(+) = L-glutamyl 5-phosphate + NADPH + H(+) [RHEA:19541]

Sub-pathway: L-proline from L-glutamate 5-semialdehyde
Step 1 of 1: pyrroline-5-carboxylate reductase (EC 1.5.1.2). Genes: proC (C5Y96_21665, A0A2S8F1P4), proC (C5Y83_12265, A0A2S8FQ55), proC (C5Y98_04730, A0A2S8G8X9)
  L-proline + NAD(+) = (S)-1-pyrroline-5-carboxylate + NADH + 2 H(+) [RHEA:14105]
  L-proline + NADP(+) = (S)-1-pyrroline-5-carboxylate + NADPH + 2 H(+) [RHEA:14109]
Step 1 of 1: pyrroline-5-carboxylate reductase (EC 1.5.1.2). Genes: proC (C5Y93_00205, A0A2S8GUM9)
  L-proline + NADP(+) = (S)-1-pyrroline-5-carboxylate + NADPH + 2 H(+) [RHEA:14109]
  L-proline + NAD(+) = (S)-1-pyrroline-5-carboxylate + NADH + 2 H(+) [RHEA:14105]

Not placed at a step:
Other members. Genes: proA (C5Y93_31055, A0A2S8GB61), proB (C5Y93_03950, A0A2S8GS00)
